NADH dehydrogenase in Poseidonibacter parvus LPB0137

Genome GCF_001956695.1 (Campylobacterota); 14 of 15 orthologous groups present.

- NuoB, NADH:ubiquinone oxidoreductase 20 kD subunit (chain B) or related Fe-S oxidoreductase (COG0377; EC 7.1.1.2): LPB137_RS11950 (WP_076088359.1, 171 aa), LPB137_RS13405 (WP_076088921.1, 169 aa)
  a ubiquinone + NADH + 5 H(+)(in) = a ubiquinol + NAD(+) + 4 H(+)(out)
- NuoD, NADH:ubiquinone oxidoreductase 49 kD subunit (chain D) (COG0649; EC 7.1.1.2): LPB137_RS11955 (WP_076088361.1, 544 aa), LPB137_RS13395 (WP_076088917.1, 408 aa)
  a ubiquinone + NADH + 5 H(+)(in) = a ubiquinol + NAD(+) + 4 H(+)(out)
- NuoK, NADH:ubiquinone oxidoreductase subunit 11 or 4L (chain K) (COG0713; EC 7.1.1.2): LPB137_RS11995 (WP_076088377.1, 104 aa), LPB137_RS13360 (WP_076088903.1, 99 aa)
  a ubiquinone + NADH + 5 H(+)(in) = a ubiquinol + NAD(+) + 4 H(+)(out)
- NuoA, NADH:ubiquinone oxidoreductase subunit 3 (chain A) (COG0838; EC 7.1.1.2): LPB137_RS11945 (WP_076088357.1, 120 aa), LPB137_RS13410 (WP_076088923.1, 129 aa)
  a ubiquinone + NADH + 5 H(+)(in) = a ubiquinol + NAD(+) + 4 H(+)(out)
- NuoJ, NADH:ubiquinone oxidoreductase subunit 6 (chain J) (COG0839; EC 7.1.1.2): LPB137_RS11990 (WP_076088375.1, 175 aa), LPB137_RS13365 (WP_076088905.1, 196 aa)
  a ubiquinone + NADH + 5 H(+)(in) = a ubiquinol + NAD(+) + 4 H(+)(out)
- NuoC, NADH:ubiquinone oxidoreductase 27 kD subunit (chain C) (COG0852; EC 7.1.1.2): LPB137_RS11955 (WP_076088361.1, 544 aa), LPB137_RS13400 (WP_076088919.1, 267 aa)
  a ubiquinone + NADH + 5 H(+)(in) = a ubiquinol + NAD(+) + 4 H(+)(out)
- NuoH, NADH:ubiquinone oxidoreductase subunit 1 (chain H) (COG1005; EC 7.1.1.2): LPB137_RS11980 (WP_076088371.1, 426 aa), LPB137_RS13375 (WP_076088909.1, 330 aa)
  a ubiquinone + NADH + 5 H(+)(in) = a ubiquinol + NAD(+) + 4 H(+)(out)
- NuoN, NADH:ubiquinone oxidoreductase subunit 2 (chain N) (COG1007; EC 7.1.1.2): LPB137_RS12010 (WP_076088383.1, 506 aa), LPB137_RS13345 (WP_076088897.1, 500 aa)
  a ubiquinone + NADH + 5 H(+)(in) = a ubiquinol + NAD(+) + 4 H(+)(out)
- NuoM, NADH:ubiquinone oxidoreductase subunit 4 (chain M) (COG1008; EC 7.1.1.2): LPB137_RS12005 (WP_076088381.1, 495 aa), LPB137_RS13350 (WP_076088899.1, 508 aa)
  a ubiquinone + NADH + 5 H(+)(in) = a ubiquinol + NAD(+) + 4 H(+)(out)
- NuoL, Membrane H+-translocase/NADH:ubiquinone oxidoreductase subunit 5 (chain L)/Multisubunit Na+/H+ antiporter, MnhA subunit (COG1009; EC 7.1.1.2): LPB137_RS12000 (WP_076088379.1, 628 aa), LPB137_RS13355 (WP_076088901.1, 623 aa)
  a ubiquinone + NADH + 5 H(+)(in) = a ubiquinol + NAD(+) + 4 H(+)(out)
- NuoG, NADH dehydrogenase/NADH:ubiquinone oxidoreductase 75 kD subunit (chain G) (COG1034; EC 7.1.1.2): LPB137_RS11975 (WP_076088369.1, 478 aa), LPB137_RS13380 (WP_076088911.1, 824 aa)
  a ubiquinone + NADH + 5 H(+)(in) = a ubiquinol + NAD(+) + 4 H(+)(out)
- NuoI, Formate hydrogenlyase subunit 6/NADH:ubiquinone oxidoreductase 23 kD subunit (chain I) (COG1143; EC 7.1.1.2): LPB137_RS02360 (WP_076083889.1, 71 aa), LPB137_RS02400 (WP_076089168.1, 266 aa), LPB137_RS09940 (WP_076087589.1, 84 aa), LPB137_RS11985 (WP_076088373.1, 168 aa), LPB137_RS13370 (WP_076088907.1, 206 aa)
  a ubiquinone + NADH + 5 H(+)(in) = a ubiquinol + NAD(+) + 4 H(+)(out)
- NuoF, NADH:ubiquinone oxidoreductase, NADH-binding 51 kD subunit (chain F) (COG1894; EC 7.1.1.2): LPB137_RS11965 (WP_076088365.1, 415 aa)
  a ubiquinone + NADH + 5 H(+)(in) = a ubiquinol + NAD(+) + 4 H(+)(out)
- NuoE, NADH:ubiquinone oxidoreductase 24 kD subunit (chain E) (COG1905; EC 7.1.1.2): LPB137_RS11960 (WP_076088363.1, 158 aa)
  a ubiquinone + NADH + 5 H(+)(in) = a ubiquinol + NAD(+) + 4 H(+)(out)
Not found in this genome: NDUFA12 (COG3761)
